Fatty acid biosynthesis in Acidithiobacillus marinus

Class: Lipid metabolism. Proteins placed by automatic annotation (unreviewed entries).

Member: enoyl-[acyl-carrier-protein] reductase (NADH) (EC 1.3.1.9). Genes: B1757_01905 (A0A2I1DQI5)
  a 2,3-saturated acyl-[ACP] + NAD(+) = a (2E)-enoyl-[ACP] + NADH + H(+) [RHEA:10240]
Member: beta-ketoacyl-[acyl-carrier-protein] synthase III (EC 2.3.1.180). Genes: fabH (B1757_12045, A0A2I1DJG2)
  malonyl-[ACP] + acetyl-CoA + H(+) = 3-oxobutanoyl-[ACP] + CO2 + CoA [RHEA:12080]
Member: 3-oxoacyl-[acyl-carrier-protein] reductase (EC 1.1.1.100). Genes: fabG (B1757_12055, A0A2I1DJG4)
  a (3R)-hydroxyacyl-[ACP] + NADP(+) = a 3-oxoacyl-[ACP] + NADPH + H(+) [RHEA:17397]
Member: beta-ketoacyl-[acyl-carrier-protein] synthase I (EC 2.3.1.41); beta-ketoacyl-[acyl-carrier-protein] synthase II (EC 2.3.1.179). Genes: B1757_12065 (A0A2I1DJH0)
  a fatty acyl-[ACP] + malonyl-[ACP] + H(+) = a 3-oxoacyl-[ACP] + holo-[ACP] + CO2 [RHEA:22836]
  (9Z)-hexadecenoyl-[ACP] + malonyl-[ACP] + H(+) = 3-oxo-(11Z)-octadecenoyl-[ACP] + holo-[ACP] + CO2 [RHEA:55040]
Other members. Genes: acpP (B1757_12060, A0A2I1DJI3), B1757_00740 (A0A2I1DPV3)
